Biosynthesis of various antibiotics - Cohnella candida
KEGG pathway coh00998
Organism: Cohnella candida (Prokaryotes > Bacteria > Bacilli > Cohnella)
Genes are placed on KEGG's reference pathway by orthology. The organism may not use every step.
Class: Metabolism > Biosynthesis of other secondary metabolites

## Reactions
  Anthraniloyl-CoA => 2-Methylquinolin-4-ol. Anthraniloyl-CoA + 2 Malonyl-CoA <=> 2-Methylquinolin-4-ol + 3 CO2 + 3 CoA (R12049, EC 2.3.1.-). Catalysed by acyl carrier protein: EAV92_04825.
  O-Phospho-L-serine => N-[(2S)-2-Amino-2-carboxyethyl]-L-glutamate. O-Phospho-L-serine + L-Glutamate <=> N-[(2S)-2-Amino-2-carboxyethyl]-L-glutamate + Orthophosphate (R11705, EC 2.5.1.140). Catalysed by N-(2-amino-2-carboxyethyl)-L-glutamate synthase: sbnA (EAV92_22105).
